EMBL GEMs Vagococcus teuberi DSM 21459: NAD Metabolism
Organism: Vagococcus teuberi DSM 21459
5 reactions and 4 genes.
The model file names no subsystems; reactions are grouped by the subsystem or pathway that their identifiers have in BiGG, VMH, KEGG or MetaCyc, so a group may be only a fragment of its pathway.

- ATP + Deamino-NAD+ + L-Glutamine + H2O => AMP + L-Glutamate + H+ + Nicotinamide adenine dinucleotide + Diphosphate in the cytosol. Nicotinate-mononucleotide adenylyltransferase (EC 6.3.5.1), encoded by WP_071457825.1.
- H2O + NMN => Phosphate + N Ribosylnicotinamide C11H15N2O5 in the cytosol. Nicotinamide ribonucleotide phosphohydrolase (EC 3.1.3.5), encoded by WP_071457202.1.
- Phosphate + N Ribosylnicotinamide C11H15N2O5 <=> H+ + Nicotinamide + Alpha-D-Ribose 1-phosphate in the cytosol. Purine nucleoside phosphorylase (EC 2.4.2.1), encoded by WP_071455960.1 or WP_071455961.1.
- ATP + Nicotinate D-ribonucleoside => ADP + H+ + Nicotinate D-ribonucleotide in the cytosol. Nicotinate D-ribonucleotide synthase (ATP) (EC 2.7.1.173), encoded by WP_071457202.1.
- H2O + Nicotinate D-ribonucleotide => Phosphate + Nicotinate D-ribonucleoside in the cytosol. 5'-nucleotidase (EC 3.1.3.5), encoded by WP_071457202.1.

Genes: WP_071457825.1, WP_071457202.1, WP_071455960.1, WP_071455961.1